EMBL GEMs Neisseria animaloris DSM 21642: Transport
Organism: Neisseria animaloris DSM 21642
56 reactions and 48 genes.
The model file names no subsystems; reactions are grouped by the subsystem or pathway that their identifiers have in BiGG, VMH, KEGG or MetaCyc, so a group may be only a fragment of its pathway.

1. 2 Phosphoglycolate transport inout via proton symport
   H+ [extracellular space] + 2-Phosphoglycolate [extracellular space] <-> 2-Phosphoglycolate [cytosol] + H+ [cytosol]

2. 5 Methylthio D ribose transport inout via proton symport
   5-Methylthio-D-ribose [extracellular space] + H+ [extracellular space] <-> 5-Methylthio-D-ribose [cytosol] + H+ [cytosol]

3. Adenosine transport in via proton symport
   Adenosine [extracellular space] + H+ [extracellular space] -> Adenosine [cytosol] + H+ [cytosol]
   Genes: WP_085389657.1

4. L-arabinose transport via proton symport
   L-Arabinose [extracellular space] + H+ [extracellular space] <-> L-Arabinose [cytosol] + H+ [cytosol]
   Genes: WP_085390188.1

5. L asparagine reversible transport via proton symport
   L-Asparagine [extracellular space] + H+ [extracellular space] <-> L-Asparagine [cytosol] + H+ [cytosol]

6. Cadminum transport out via antiport
   Cadmium [cytosol] + H+ [extracellular space] + Potassium [extracellular space] -> H+ [cytosol] + Potassium [cytosol] + Cadmium [extracellular space]
   Genes: WP_085390234.1

7. Citrate transport in via Co complex
   Citrate [extracellular space] + Co2+ [extracellular space] + H+ [extracellular space] -> Citrate [cytosol] + Co2+ [cytosol] + H+ [cytosol]

8. Chromate transport out via proton antiport
   H+ [extracellular space] + Chromate [cytosol] -> H+ [cytosol] + Chromate [extracellular space]

9. Copper export via ATPase, EC 3.6.3.4
   ATP [cytosol] + Cu2+ [cytosol] + H2O [cytosol] -> ADP [cytosol] + H+ [cytosol] + Phosphate [cytosol] + Cu2+ [extracellular space]
   Genes: WP_085390383.1

10. Cytidine transport in via proton symport
   Cytidine [extracellular space] + H+ [extracellular space] -> Cytidine [cytosol] + H+ [cytosol]
   Genes: WP_085389657.1

11. D-alanine transport via proton symport
   D-Alanine [extracellular space] + H+ [extracellular space] <-> D-Alanine [cytosol] + H+ [cytosol]
   Genes: WP_085389579.1 or WP_085390472.1 or WP_085390572.1

12. Dodecanoate transport via proton symport
   Dodecanoate (n-C12:0) [periplasm] + H+ [periplasm] -> Dodecanoate (n-C12:0) [cytosol] + H+ [cytosol]

13. D-serine transport via proton symport
   H+ [extracellular space] + D-Serine [extracellular space] <-> H+ [cytosol] + D-Serine [cytosol]
   Genes: WP_085390472.1

14. Iron (II) transport via ABC system
   ATP [cytosol] + H2O [cytosol] + Fe2+ [extracellular space] -> ADP [cytosol] + Fe2+ [cytosol] + H+ [cytosol] + Phosphate [cytosol]
   Genes: WP_085389426.1 or WP_085390158.1

15. Ferric iron uptake, plasma membrane
   Fe3+ [extracellular space] -> Fe3+ [cytosol]
   Genes: WP_085389302.1 and WP_085389303.1 and WP_085389304.1

16. Formate transport in via proton symport
   Formate [extracellular space] + H+ [extracellular space] -> Formate [cytosol] + H+ [cytosol]
   Genes: WP_085389499.1

17. D-fructose transport via PEP:Pyr PTS
   Phosphoenolpyruvate [cytosol] + D-Fructose [extracellular space] -> D-Fructose 1-phosphate [cytosol] + Pyruvate [cytosol]
   Genes: WP_085389423.1 or (WP_085389197.1 and WP_085389198.1 and WP_085389423.1)

18. D-fructose transport in via proton symport (periplasm)
   D-Fructose [periplasm] + H+ [periplasm] -> D-Fructose [cytosol] + H+ [cytosol]
   Genes: WP_085390188.1

19. Fumarate reversible transport via symport
   Fumarate [extracellular space] + H+ [extracellular space] <-> Fumarate [cytosol] + H+ [cytosol]
   Genes: WP_085390114.1

20. Glucose-6-phosphate transport via phosphate antiport
   2 Phosphate [cytosol] + D-Glucose 6-phosphate [extracellular space] -> D-Glucose 6-phosphate [cytosol] + 2 Phosphate [extracellular space]
   Genes: WP_085389496.1

21. D galactose transport in via proton symport
   D-Galactose [extracellular space] + H+ [extracellular space] -> D-Galactose [cytosol] + H+ [cytosol]
   Genes: WP_085389462.1 or WP_085390188.1

22. D-gluconate transport via proton symport, reversible
   D-Gluconate [extracellular space] + H+ [extracellular space] <-> D-Gluconate [cytosol] + H+ [cytosol]
   Genes: WP_085390957.1

23. D-glucuronate transport via proton symport, reversible
   D-Glucuronate [extracellular space] + H+ [extracellular space] <-> D-Glucuronate [cytosol] + H+ [cytosol]

24. L-glutamine transport via ABC system, EC 3.6.3.21
   ATP [cytosol] + H2O [cytosol] + L-Glutamine [extracellular space] -> ADP [cytosol] + L-Glutamine [cytosol] + H+ [cytosol] + Phosphate [cytosol]
   Genes: WP_085389859.1 and WP_085389860.1 and WP_085389935.1

25. L glutamate transport via proton symport  reversible
   L-Glutamate [extracellular space] + H+ [extracellular space] <-> L-Glutamate [cytosol] + H+ [cytosol]
   Genes: WP_085389290.1

26. Na+/glutamate symport
   L-Glutamate [extracellular space] + Sodium [extracellular space] -> L-Glutamate [cytosol] + Sodium [cytosol]
   Genes: WP_085389290.1

27. Glycine betaine transport via proton symport, reversible
   Glycine betaine [extracellular space] + H+ [extracellular space] <-> Glycine betaine [cytosol] + H+ [cytosol]
   Genes: WP_085389606.1

28. Hexadecanoate transport via proton symport
   H+ [periplasm] + Hexadecanoate (n-C16:0) [periplasm] -> H+ [cytosol] + Hexadecanoate (n-C16:0) [cytosol]
   Genes: WP_085390771.1 or WP_085391108.1

29. Ydroxyphenylacetate transport in via proton symporter
   H+ [extracellular space] + 4-Hydroxyphenylacetate [extracellular space] <-> H+ [cytosol] + 4-Hydroxyphenylacetate [cytosol]

30. L isoleucine reversible transport via proton symport
   H+ [extracellular space] + L-Isoleucine [extracellular space] <-> H+ [cytosol] + L-Isoleucine [cytosol]
   Genes: WP_085389842.1

31. L leucine reversible transport via proton symport
   H+ [extracellular space] + L-Leucine [extracellular space] <-> H+ [cytosol] + L-Leucine [cytosol]
   Genes: WP_085389842.1

32. L malate reversible transport via proton symport
   H+ [extracellular space] + L-Malate [extracellular space] <-> H+ [cytosol] + L-Malate [cytosol]
   Genes: WP_085390114.1

33. Malate transport via diffusion (periplasm to cytosol)
   H+ [periplasm] + L-Malate [periplasm] <-> H+ [cytosol] + L-Malate [cytosol]

34. L-methionine transport via ABC system
   ATP [cytosol] + H2O [cytosol] + L-Methionine [extracellular space] -> ADP [cytosol] + H+ [cytosol] + L-Methionine [cytosol] + Phosphate [cytosol]
   Genes: WP_085389374.1 and WP_085389375.1 and WP_085389586.1

35. Magnesium transport in/out via permease (no H+)
   Magnesium [extracellular space] -> Magnesium [cytosol]
   Genes: WP_085389661.1 or WP_085390126.1

36. Manganese transport in via proton symport
   H+ [extracellular space] + Mn2+ [extracellular space] -> H+ [cytosol] + Mn2+ [cytosol]

37. Molybdate transport via ABC system, EC 3.6.3.29
   ATP [cytosol] + H2O [cytosol] + Molybdate [extracellular space] -> ADP [cytosol] + H+ [cytosol] + Molybdate [cytosol] + Phosphate [cytosol]
   Genes: WP_085389759.1 and WP_085390409.1 and WP_085390410.1 and WP_085390411.1

38. Sodium proton antiporter (H:NA is 2)
   Sodium [cytosol] + 2 H+ [extracellular space] -> 2 H+ [cytosol] + Sodium [extracellular space]
   Genes: WP_085389507.1 or WP_085390806.1

39. Nickel transport via ABC system, EC 3.6.3.24
   ATP [cytosol] + H2O [cytosol] + Nickel [extracellular space] -> ADP [cytosol] + H+ [cytosol] + Nickel [cytosol] + Phosphate [cytosol]

40. O-antigen unit (O5) translocase
   H+ [periplasm] + Undecaprenyl diphosphate galactose-rhamnose-mannose-abequose-acetyl [cytosol] -> H+ [cytosol] + Undecaprenyl diphosphate galactose-rhamnose-mannose-abequose-acetyl [periplasm]

41. O-antigen unit (O5) translocase
   Undecaprenyl diphosphate galactose-rhamnose-mannose-abequose-acetyl [periplasm] -> Undecaprenyl diphosphate galactose-rhamnose-mannose-abequose-acetyl [extracellular space]

42. Octadecanoate transport via proton symport
   H+ [periplasm] + Octadecanoate (n-C18:0) [periplasm] -> H+ [cytosol] + Octadecanoate (n-C18:0) [cytosol]
   Genes: WP_085390080.1

43. Octadecenoate transport via proton symport
   H+ [periplasm] + Octadecenoate (n-C18:1) [periplasm] -> H+ [cytosol] + Octadecenoate (n-C18:1) [cytosol]
   Genes: WP_085390080.1

44. Phosphate transport in/out via three Na+ symporter
   3 Sodium [extracellular space] + Phosphate [extracellular space] -> 3 Sodium [cytosol] + Phosphate [cytosol]
   Genes: WP_085389549.1

45. Putrescine transport via ABC system, EC 3.6.3.31
   ATP [cytosol] + H2O [cytosol] + Putrescine [extracellular space] -> ADP [cytosol] + H+ [cytosol] + Phosphate [cytosol] + Putrescine [cytosol]
   Genes: WP_085390200.1 and WP_085390317.1 and WP_085390318.1 and WP_085390356.1

46. L serine reversible transport via proton symport
   H+ [extracellular space] + L-Serine [extracellular space] <-> H+ [cytosol] + L-Serine [cytosol]
   Genes: WP_085390181.1

47. Sulfur diffusion
   Sulfur [extracellular space] <-> Sulfur [cytosol]
   Genes: none (spontaneous)

48. Sulfate transport via ABC system, EC 3.6.3.25
   ATP [cytosol] + H2O [cytosol] + Sulfate [extracellular space] -> ADP [cytosol] + H+ [cytosol] + Phosphate [cytosol] + Sulfate [cytosol]
   Genes: WP_085389759.1 and WP_085390409.1 and WP_085390410.1 and WP_085390411.1

49. Thymidine transport in via proton symport
   H+ [extracellular space] + Thymidine [extracellular space] -> H+ [cytosol] + Thymidine [cytosol]
   Genes: WP_085389657.1

50. Thymine transport inout via proton symport
   H+ [extracellular space] + Thymine [extracellular space] <-> H+ [cytosol] + Thymine [cytosol]

51. L tryptophan reversible transport via proton symport
   H+ [extracellular space] + L-Tryptophan [extracellular space] <-> H+ [cytosol] + L-Tryptophan [cytosol]
   Genes: WP_085390084.1

52. Thiosulfate transport via ABC system, EC 3.6.3.25
   ATP [cytosol] + H2O [cytosol] + Thiosulfate [extracellular space] -> ADP [cytosol] + H+ [cytosol] + Phosphate [cytosol] + Thiosulfate [cytosol]
   Genes: WP_085389759.1 and WP_085390409.1 and WP_085390410.1 and WP_085390411.1

53. Uracil transport in via proton symport
   H+ [extracellular space] + Uracil [extracellular space] -> H+ [cytosol] + Uracil [cytosol]
   Genes: WP_085389689.1

54. Urate permease
   H+ [extracellular space] + Urate [extracellular space] <-> H+ [cytosol] + Urate [cytosol]

55. L valine reversible transport via proton symport
   H+ [extracellular space] + L-Valine [extracellular space] <-> H+ [cytosol] + L-Valine [cytosol]
   Genes: WP_085389842.1

56. Zinc transport out via antiport
   Zinc [cytosol] + H+ [extracellular space] + Potassium [extracellular space] -> H+ [cytosol] + Potassium [cytosol] + Zinc [extracellular space]
   Genes: WP_085390234.1

Genes: WP_085389657.1, WP_085390188.1, WP_085390234.1, WP_085390383.1, WP_085389579.1, WP_085390472.1, WP_085390572.1, WP_085389426.1, WP_085390158.1, WP_085389302.1, WP_085389303.1, WP_085389304.1, WP_085389499.1, WP_085389423.1, WP_085389197.1, WP_085389198.1, WP_085390114.1, WP_085389496.1, WP_085389462.1, WP_085390957.1, WP_085389859.1, WP_085389860.1, WP_085389935.1, WP_085389290.1, WP_085389606.1, WP_085390771.1, WP_085391108.1, WP_085389842.1, WP_085389374.1, WP_085389375.1, WP_085389586.1, WP_085389661.1, WP_085390126.1, WP_085389759.1, WP_085390409.1, WP_085390410.1, WP_085390411.1, WP_085389507.1, WP_085390806.1, WP_085390080.1, WP_085389549.1, WP_085390200.1, WP_085390317.1, WP_085390318.1, WP_085390356.1, WP_085390181.1, WP_085390084.1, WP_085389689.1